Riboflavin/FAD biosynthesis in Basfia succiniciproducens JF4016

Genome GCF_011455875.1 (Gammaproteobacteria); 7 of 12 orthologous groups present.

- ribA, GTP cyclohydrolase II (COG0807; EC 3.5.4.25): A4G13_RS05140 (WP_011200706.1, 219 aa)
  GTP + 4 H2O = 2,5-diamino-6-hydroxy-4-(5-phosphoribosylamino)-pyrimidine + formate + 2 phosphate + 3 H(+)
- RibD1, Diaminohydroxyphosphoribosylaminopyrimidine deaminase (COG0117; EC 3.5.4.26): A4G13_RS04490 (WP_090656383.1, 373 aa)
  2,5-diamino-6-hydroxy-4-(5-phosphoribosylamino)-pyrimidine + H2O + H(+) = 5-amino-6-(5-phospho-D-ribosylamino)uracil + NH4(+)
- RibD2, 5-amino-6-(5-phosphoribosylamino)uracil reductase (COG1985; EC 1.1.1.193): A4G13_RS04490 (WP_090656383.1, 373 aa)
  5-amino-6-(5-phospho-D-ribitylamino)uracil + NADP(+) = 5-amino-6-(5-phospho-D-ribosylamino)uracil + NADPH + H(+)
- RibB, 3,4-dihydroxy-2-butanone 4-phosphate synthase (COG0108; EC 4.1.99.12): A4G13_RS09435 (WP_011199355.1, 214 aa)
  D-ribulose 5-phosphate = (2S)-2-hydroxy-3-oxobutyl phosphate + formate + H(+)
- RibE, 6,7-dimethyl-8-ribityllumazine synthase (COG0054; EC 2.5.1.78): A4G13_RS02660 (WP_011200153.1, 156 aa)
  (2S)-2-hydroxy-3-oxobutyl phosphate + 5-amino-6-(D-ribitylamino)uracil = 6,7-dimethyl-8-(1-D-ribityl)lumazine + phosphate + 2 H2O + H(+)
- RibC, Riboflavin synthase (COG0307; EC 2.5.1.9): A4G13_RS04205 (WP_090653909.1, 203 aa)
  2 6,7-dimethyl-8-(1-D-ribityl)lumazine + H(+) = 5-amino-6-(D-ribitylamino)uracil + riboflavin
- RibF1, FAD synthase (COG0196; EC 2.7.7.2): A4G13_RS06095 (WP_011200918.1, 314 aa)
  FMN + ATP + H(+) = FAD + diphosphate
Not found in this genome: gch3 (COG2429), ArfB (COG1402), RibCA (COG1731), RifK (COG1339), RibL (COG0615)
